Organism: Mycobacterium vicinigordonae. Proteins placed by automatic annotation (unreviewed entries).

Sub-pathway: L-serine from 3-phospho-D-glycerate
Step 1 of 3: phosphoglycerate dehydrogenase (EC 1.1.1.95); 2-oxoglutarate reductase (EC 1.1.1.399). Genes: H0P51_09410 (A0A7D6I019)
  (2R)-3-phosphoglycerate + NAD(+) = 3-phosphooxypyruvate + NADH + H(+) [RHEA:12641]
  (R)-2-hydroxyglutarate + NAD(+) = 2-oxoglutarate + NADH + H(+) [RHEA:49612]
Step 2 of 3: phosphoserine transaminase (EC 2.6.1.52). Genes: serC (H0P51_23815, A0A7D6E782)
  O-phospho-L-serine + 2-oxoglutarate = 3-phosphooxypyruvate + L-glutamate [RHEA:14329]
  4-(phosphooxy)-L-threonine + 2-oxoglutarate = (R)-3-hydroxy-2-oxo-4-phosphooxybutanoate + L-glutamate [RHEA:16573]
Step 3 of 3: phosphoserine phosphatase (EC 3.1.3.3). Genes: serB (H0P51_09025, A0A7D6E1Q2)
  O-phospho-L-serine + H2O = L-serine + phosphate [RHEA:21208]
  O-phospho-D-serine + H2O = D-serine + phosphate [RHEA:24873]

Pathway: L-serine biosynthesis (amino-acid biosynthesis) in Mycobacterium vicinigordonae.
